L-alanine degradation via dehydrogenase pathway in Pseudosporangium ferrugineum

Class: Amino-acid degradation. Proteins placed by automatic annotation (unreviewed entries).

Sub-pathway: NH(3) and pyruvate from L-alanine
Step 1 of 1: alanine dehydrogenase (EC 1.4.1.1). Genes: CLV70_13124 (A0A2T0REH9)
  L-alanine + NAD(+) + H2O = pyruvate + NH4(+) + NADH + H(+) [RHEA:18405]
